beta-Alanine metabolism in Evtepia gabavorous
Subsystem of 2211183.3 (emmamglass/ProbioticsAndWomensHealth), a genome-scale metabolic model of Evtepia gabavorous. It holds 6 reactions and 7 genes.
The model file names no subsystems; reactions are grouped by the subsystem or pathway that their identifiers have in BiGG, VMH, KEGG or MetaCyc, so a group may be only a fragment of its pathway.
Gene identifiers with a prefix, such as nca:Noca_0802, appear to be sequence matches in KEGG and can belong to other species.

1. 3-Hydroxypropionyl-CoA hydro-lyase (rxn32064_c), EC 4.2.1.116, 4.2.1.17
   3-Hydroxypropanoyl-CoA <-> Acrylyl-CoA + H2O  (cytosol)
   Genes: nca:Noca_0802

2. Propanoyl-Coa:(Acceptor) 2,3-Oxidoreductase (rxn32155_c), EC 1.3.99.3
   Acrylyl-CoA + FADH2 -> FAD + Propionyl-CoA  (cytosol)
   Genes: dalk:DSCA_58830

3. L-Aspartate 1-Carboxy-Lyase (Beta-Alanine-Forming) (rxn00346_c), EC 4.1.1.11, 4.1.1.15
   L-Aspartate + H+ -> beta-Alanine + CO2  (cytosol)
   Genes: rum:CK1_24080

4. 3-Aminopropanoate:2-oxoglutarate aminotransferase (rxn28267_c), EC 2.6.1.19, 2.6.1.55
   2-Oxoglutarate + beta-Alanine <-> 3-Oxopropanoate + L-Glutamate  (cytosol)
   Genes: cew:EKH84_04080

5. 3-aminopropanal:NAD+ oxidoreductase (rxn31895_c), EC 1.2.1.-, 1.2.1.19, 1.2.1.3
   3-Aminopropanal + H2O + NAD <-> NADH + 2 H+ + beta-Alanine  (cytosol)
   Genes: capr:EQM14_03370 or cct:CC1_34210

6. Pantoate:Beta-Alanine Ligase (Amp-Forming) (rxn35352_c), EC 6.3.2.1
   ATP + beta-Alanine + Pantoate -> PPi + AMP + 2 H+ + PAN  (cytosol)
   Genes: ruj:E5Z56_06255

Genes: cew:EKH84_04080, nca:Noca_0802, dalk:DSCA_58830, rum:CK1_24080, capr:EQM14_03370, cct:CC1_34210, ruj:E5Z56_06255